Organism: Paenibacillus xerothermodurans. Proteins placed by automatic annotation (unreviewed entries).

Sub-pathway: prephenate from chorismate
Step 1 of 1: chorismate mutase (EC 5.4.99.5). Genes: aroH (CBW46_005950, A0A2W1NTD4)
  chorismate = prephenate [RHEA:13897]

Pathway: prephenate biosynthesis (metabolic intermediate biosynthesis) in Paenibacillus xerothermodurans.
